Aliivibrio_sp__A31_bc75__testmultiplegenomes_RAST_fbamodel_SEED_model (TheMEMOLab/SalmonMicrobialGenomeAtlas_SMGA): Peptidoglycan biosynthesis
Organism: Aliivibrio sp.
7 reactions and 5 genes.
The model file names no subsystems; reactions are grouped by the subsystem or pathway that their identifiers have in BiGG, VMH, KEGG or MetaCyc, so a group may be only a fragment of its pathway.

- ATP + Ala-Ala + UDP-N-acetylmuramoyl-L-alanyl-gamma-D-glutamyl-L-lysine -> ADP + Phosphate + H+ + UDPMurAc(oyl-L-Ala-D-gamma-Glu-L-Lys-D-Ala-D-Ala) in the cytosol_0. UDP-N-acetylmuramoyl-L-alanyl-D-glutamyl-L-lysine:alanyl-D-alanine (EC 6.3.2.10), encoded by Aliivibrio_sp._A31_bc75__testmultiplegenomes.RAST.CDS.1508.
- Undecaprenylphosphate + UDPMurAc(oyl-L-Ala-D-gamma-Glu-L-Lys-D-Ala-D-Ala) <-> UMP + MurAc(oyl-L-Ala-D-gamma-Glu-L-Lys-D-Ala-D-Ala)-diphospho- undecaprenol in the cytosol_0. UDPMurAcoyl L Ala D gamma Glu L Lys D Ala D Ala undecaprenyl phosphate phospho N acetylmuramoyl pentapeptide transferase (EC 2.7.8.13), encoded by Aliivibrio_sp._A31_bc75__testmultiplegenomes.RAST.CDS.1507.
- Undecaprenylphosphate + UDP-N-acetylmuramoyl-L-alanyl-D-glutamyl-6-carboxy-L-lysyl-D-alanyl- D-alanine <-> UMP + Undecaprenyl-diphospho-N-acetylmuramoyl-L-alanyl-D-glutamyl-meso-2-6-diaminopimeloyl-D-alanyl-D-alanine in the cytosol_0. UDP N acetylmuramoyl L alanyl gamma D glutamyl meso 2 6 diaminopimeloyl D alanyl D alanine undecaprenyl phosphate phospho N acetylmuramoyl pentapeptide transferase (EC 2.7.8.13), encoded by Aliivibrio_sp._A31_bc75__testmultiplegenomes.RAST.CDS.1507.
- UDP-N-acetylglucosamine + Undecaprenyl-diphospho-N-acetylmuramoyl-L-alanyl-D-glutamyl-meso-2-6-diaminopimeloyl-D-alanyl-D-alanine <-> UDP + Undecaprenyl-diphospho-N-acetylmuramoyl--N-acetylglucosamine-L-ala-D-glu-meso-2-6-diaminopimeloyl-D-ala-D-ala in the cytosol_0. UDP N acetyl D glucosamine undecaprenyl diphospho N acetylmuramoyl L alanyl gamma D glutamyl meso 2 6 diaminopimeloyl D alanyl D alanine 4 beta N acetylglucosaminlytransferase (EC 2.4.1.227), encoded by Aliivibrio_sp._A31_bc75__testmultiplegenomes.RAST.CDS.1504.
- UDP-N-acetylglucosamine + MurAc(oyl-L-Ala-D-gamma-Glu-L-Lys-D-Ala-D-Ala)-diphospho- undecaprenol <-> UDP + Undecaprenyl-diphospho-N-acetylmuramoyl-(N-acetylglucosamine)-L-alanyl-gamma-D-glutamyl-L-lysyl-D-alanyl-D-alanine in the cytosol_0. UDP N acetyl D glucosamine N acetyl alpha D muramyloyl L Ala gamma D Glu L Lys D Ala D Ala diphosphoundecaprenol 4 beta N acetylglucosaminlytransferase (EC 2.4.1.227), encoded by Aliivibrio_sp._A31_bc75__testmultiplegenomes.RAST.CDS.1504.
- ATP + NH3 + Undecaprenyl-diphospho-N-acetylmuramoyl-(N-acetylglucosamine)-L-alanyl-gamma-D-glutamyl-L-lysyl-D-alanyl-D-alanine -> ADP + Phosphate + H+ + Undecaprenyl-diphospho-N-acetylmuramoyl-(N-acetylglucosamine)-L-alanyl-D-isoglutaminyl-L-lysyl-D-alanyl-D-alanine in the cytosol_0. Undecaprenyl diphospho N acetylmuramoyl N acetylglucosamine L alanyl gamma D glutamyl L lysyl D alanyl D alanine ammonia ligase ADP forming (EC 6.3.5.-), encoded by Aliivibrio_sp._A31_bc75__testmultiplegenomes.RAST.CDS.1790.
- H2O + Bactoprenyl diphosphate -> Phosphate + 2 H+ + Undecaprenylphosphate in the cytosol_0. Undecaprenyl-diphosphate phosphohydrolase (EC 3.6.1.27), encoded by Aliivibrio_sp._A31_bc75__testmultiplegenomes.RAST.CDS.2216.